# Tyrosine metabolism - Ammodytes marinus (lesser sand-eel)
KEGG pathway ammm00350
Organism: Ammodytes marinus (lesser sand-eel)
Derived from the reference map by orthology, which does not show that the pathway is active here.
Only part of this genome's gene assignments is listed here.
Class: Metabolism > Amino acid metabolism

Tyrosine degradation, tyrosine => homogentisate (module M00044, partly present)
1. L-Tyrosine <=> 3-(4-Hydroxyphenyl)pyruvate. L-Tyrosine + 2-Oxoglutarate <=> 3-(4-Hydroxyphenyl)pyruvate + L-Glutamate (R00734, EC 2.6.1.1, 2.6.1.5). Catalysed by tyrosine aminotransferase: tat (307250139); aspartate aminotransferase, mitochondrial: LOC307249192 (307249192).
2. 3-(4-Hydroxyphenyl)pyruvate => Homogentisate. Reaction R02521.
3. Homogentisate => 4-Maleylacetoacetate. Reaction R02519.
4. 4-Maleylacetoacetate <=> 4-Fumarylacetoacetate (R03181, EC 5.2.1.2). Catalysed by maleylacetoacetate isomerase: gstz1 (307261701).
5. 4-Fumarylacetoacetate => Acetoacetate + Fumarate. Acetoacetate + Fumarate <=> 4-Fumarylacetoacetate + H2O (R01364, EC 3.7.1.2). Catalysed by fumarylacetoacetase: fah (307271177).

Further reactions
L-Noradrenaline => L-Adrenaline. S-Adenosyl-L-methionine + L-Noradrenaline <=> S-Adenosyl-L-homocysteine + L-Adrenaline (R02533, EC 2.1.1.28). Catalysed by phenylethanolamine N-methyltransferase: pnmt (307267240).
3,4-Dihydroxyphenylacetate => Homovanillate. S-Adenosyl-L-methionine + 3,4-Dihydroxyphenylacetate <=> S-Adenosyl-L-homocysteine + Homovanillate (R03304, EC 2.1.1.6). Catalysed by catechol O-methyltransferase: tomt (307248430), comtb (307248852), LOC307256969 (307256969).
L-Dopachrome <=> 5,6-Dihydroxyindole-2-carboxylate (R03673, EC 5.3.3.12). Catalysed by dopachrome tautomerase: dct (307258112).
5,6-Dihydroxyindole-2-carboxylate => 5,6-Indolequinone-2-carboxylic acid. 2 5,6-Dihydroxyindole-2-carboxylate + Oxygen <=> 2 5,6-Indolequinone-2-carboxylic acid + 2 H2O (R08965, EC 1.14.18.-). Catalysed by tyrosinase-related protein 1: tyrp1b (307252079), LOC307268870 (307268870).
Tyramine => 4-Hydroxyphenylacetaldehyde. Tyramine + H2O + Oxygen <=> 4-Hydroxyphenylacetaldehyde + Ammonia + Hydrogen peroxide (R02382, EC 1.4.3.21). Catalysed by primary-amine oxidase: aoc2 (307262704).
3-Fumarylpyruvate => Pyruvate + Fumarate. 3-Fumarylpyruvate + H2O <=> Fumarate + Pyruvate (R01085, EC 3.7.1.5). Catalysed by acylpyruvate hydrolase: fahd1 (307262669).
Dopamine => 3,4-Dihydroxyphenylacetaldehyde. Dopamine + H2O + Oxygen <=> 3,4-Dihydroxyphenylacetaldehyde + Ammonia + Hydrogen peroxide (R04300, EC 1.4.3.21). Catalysed by primary-amine oxidase: aoc2.
Dopamine => 3-Methoxytyramine. S-Adenosyl-L-methionine + Dopamine <=> S-Adenosyl-L-homocysteine + 3-Methoxytyramine (R04301, EC 2.1.1.6). Catalysed by catechol O-methyltransferase: tomt, comtb, LOC307256969.
3,4-Dihydroxymandelate <=> 3-Methoxy-4-hydroxymandelate. S-Adenosyl-L-methionine + 3,4-Dihydroxymandelate <=> S-Adenosyl-L-homocysteine + 3-Methoxy-4-hydroxymandelate (R04887, EC 2.1.1.6). Catalysed by catechol O-methyltransferase: tomt, comtb, LOC307256969.
L-Noradrenaline => L-Normetanephrine. S-Adenosyl-L-methionine + L-Noradrenaline <=> S-Adenosyl-L-homocysteine + L-Normetanephrine (R02534, EC 2.1.1.6). Catalysed by catechol O-methyltransferase: tomt, comtb, LOC307256969.
L-Adrenaline => L-Metanephrine. S-Adenosyl-L-methionine + L-Adrenaline <=> S-Adenosyl-L-homocysteine + L-Metanephrine (R02920, EC 2.1.1.6). Catalysed by catechol O-methyltransferase: tomt, comtb, LOC307256969.
3,4-Dihydroxyphenylethyleneglycol => 3-Methoxy-4-hydroxyphenylethyleneglycol. S-Adenosyl-L-methionine + 3,4-Dihydroxyphenylethyleneglycol <=> S-Adenosyl-L-homocysteine + 3-Methoxy-4-hydroxyphenylethyleneglycol (R04881, EC 2.1.1.6). Catalysed by catechol O-methyltransferase: tomt, comtb, LOC307256969.

Modules complete in this genome
Catecholamine biosynthesis, tyrosine => dopamine => noradrenaline => adrenaline (M00042)
